Guanine degradation in Martelella lutilitoris

Class: Purine metabolism. Proteins placed by automatic annotation (unreviewed entries).

Sub-pathway: xanthine from guanine
Step 1 of 1: guanine deaminase (EC 3.5.4.3). Genes: guaD (FF124_12055, A0A5C4JQV0)
  guanine + H2O + H(+) = xanthine + NH4(+) [RHEA:14665]
